L-methionine biosynthesis via de novo pathway in Nyctiprogne leucopyga

Class: Amino-acid biosynthesis. Proteins placed by automatic annotation (unreviewed entries).

Sub-pathway: L-methionine from L-homocysteine (MetH route)
Step 1 of 1: methionine synthase (EC 2.1.1.13). Genes: Mtr_1 (NYCLEU_R11134, A0A7L4CJV7)
  (6S)-5-methyl-5,6,7,8-tetrahydrofolate + L-homocysteine = (6S)-5,6,7,8-tetrahydrofolate + L-methionine [RHEA:11172]

Not placed at a step:
Other members. Genes: Bhmt (NYCLEU_R02777, A0A7L4CNS2)
